Organism: Metamycoplasma hominis ATCC 23114, genome GCF_000085865.1 (Mycoplasmota); 1 of 11 orthologous groups of one pathway present.

- PrsA, Phosphoribosylpyrophosphate synthetase (COG0462; EC 2.7.6.1): MHO_RS01990 (WP_012855629.1, 324 aa)
  D-ribose 5-phosphate + ATP = 5-phospho-alpha-D-ribose 1-diphosphate + AMP + H(+)
Not found in this genome: HisG (COG0040), HisI2 (COG0140), HisI1 (COG0139), HisA (COG0106), HisF (COG0107), HisH (COG0118), HisB2 (COG0131), HisB1/GmhB (COG0241), HIS2 (COG1387), HisD (COG0141)

Pathway or system: Histidine biosynthesis.
